Organism: Brachypodium distachyon
Source: MapMan bin assignment (PLAZA 5.0)

Genes assigned to this bin (1):
- LOC100825497 (protein ABCI7, chloroplastic)

MapMan bin: Coenzyme metabolism > iron-sulfur cluster assembly machinery > plastidial SUF system > assembly phase > SUF-BCD scaffold complex > component SUF-D
Identifier: 7.11.1.1.1.3
Parent bin: Coenzyme metabolism > iron-sulfur cluster assembly machinery > plastidial SUF system > assembly phase > SUF-BCD scaffold complex
